Protein families (COGs) of one pathway or functional system:

- SecA (COG0653): Preprotein translocase subunit SecA. Category: Intracellular trafficking, secretion, and vesicular transport. Found in 2059 of 2296 genomes (most in Gammaproteobacteria 326, Alphaproteobacteria 295, Actinomycetota 243, Bacteroidota 190). PDB 2FSF
- SecB (COG1952): Preprotein translocase subunit SecB. Category: Intracellular trafficking, secretion, and vesicular transport. Found in 807 of 2296 genomes (most in Gammaproteobacteria 306, Alphaproteobacteria 294, Betaproteobacteria 158, Thermodesulfobacteriota 15). PDB 1OZB
- SecE (COG0690): Preprotein translocase subunit SecE. Category: Intracellular trafficking, secretion, and vesicular transport. Found in 2031 of 2296 genomes (most in Gammaproteobacteria 323, Alphaproteobacteria 290, Actinomycetota 251, Bacteroidota 184). PMID:29684280. PDB 5MG3
- SecG (COG1314): Protein translocase subunit SecG. Category: Intracellular trafficking, secretion, and vesicular transport. Found in 1430 of 2296 genomes (most in Gammaproteobacteria 319, Alphaproteobacteria 245, Betaproteobacteria 156, Bacilli 147). PDB 2AKH
- SecY (COG0201): Preprotein translocase subunit SecY. Category: Intracellular trafficking, secretion, and vesicular transport. Found in 2264 of 2296 genomes (most in Gammaproteobacteria 330, Alphaproteobacteria 294, Actinomycetota 249, Bacteroidota 190). PDB 1RH5
- Srp (COG0541): Signal recognition particle GTPase Srp/Ffh. Category: Intracellular trafficking, secretion, and vesicular transport. Found in 2189 of 2296 genomes (most in Gammaproteobacteria 323, Alphaproteobacteria 292, Actinomycetota 247, Bacteroidota 188). PDB 2V3C
- FtsY (COG0552): Signal recognition particle GTPase FtsY. Category: Intracellular trafficking, secretion, and vesicular transport. Found in 2170 of 2296 genomes (most in Gammaproteobacteria 309, Alphaproteobacteria 286, Actinomycetota 246, Bacteroidota 189). PDB 4AK9
- YidC (COG0706): Membrane protein insertase Oxa1/YidC/SpoIIIJ. Category: Cell wall/membrane/envelope biogenesis. Found in 2072 of 2296 genomes (most in Gammaproteobacteria 330, Alphaproteobacteria 294, Actinomycetota 248, Bacteroidota 190). PDB 3WO6
- Oxa1 (COG1422): Archaeal membrane insertase Oxa1/YidC. Category: Cell wall/membrane/envelope biogenesis. Found in 164 of 2296 genomes (most in Euryarchaeota 102, Other_Archaea 18, Thermoplasmatota 17, Nitrososphaerota 12). PMID:25583072;26256539. PDB 5C8J

These groups make up the pathway or system: Sec pathway.
